Sphingolipid metabolism in Calyptomena viridis

Class: Lipid metabolism. Proteins placed by automatic annotation (unreviewed entries).

Member: sphingomyelin phosphodiesterase (EC 3.1.4.12). Genes: Smpd3 (CALVIR_R01115, A0A851C1E4)
  a sphingomyelin + H2O = phosphocholine + an N-acylsphing-4-enine + H(+) [RHEA:19253]
  an N-(acyl)-sphingosylphosphocholine + H2O = an N-acyl-sphingoid base + phosphocholine + H(+) [RHEA:45300]
  1-O-octadecyl-sn-glycero-3-phosphocholine + H2O = 1-O-octadecyl-sn-glycerol + phosphocholine + H(+) [RHEA:39923]
  a sphingosylphosphocholine + H2O = a sphingoid base + phosphocholine + H(+) [RHEA:45296]
  1-hexadecanoyl-sn-glycero-3-phosphocholine + H2O = 1-hexadecanoyl-sn-glycerol + phosphocholine + H(+) [RHEA:41119]
  N-(hexadecanoyl)-sphing-4-enine-1-phosphocholine + H2O = N-hexadecanoylsphing-4-enine + phosphocholine + H(+) [RHEA:45644]
  N-(tetracosanoyl)-sphing-4-enine-1-phosphocholine + H2O = N-tetracosanoyl-sphing-4-enine + phosphocholine + H(+) [RHEA:45324]
  N-(15Z-tetracosenoyl)sphing-4-enine-1-phosphocholine + H2O = N-(15Z-tetracosenoyl)-sphing-4-enine + phosphocholine + H(+) [RHEA:45320]
Member: ceramidase (EC 3.5.1.23). Genes: Acer1 (CALVIR_R11536, A0A851BXF0), Acer2 (CALVIR_R01423, A0A851CM81)
  an N-acylsphing-4-enine + H2O = sphing-4-enine + a fatty acid [RHEA:20856]
  N-(9Z-octadecenoyl)-sphing-4-enine + H2O = sphing-4-enine + (9Z)-octadecenoate [RHEA:41299]
  an N-acylsphinganine + H2O = sphinganine + a fatty acid [RHEA:33551]
Member. Genes: Cers6 (CALVIR_R06172, A0A851CDG1), Cers4_1 (CALVIR_R07105, A0A851CFT8), Cers4_0 (CALVIR_R07099, A0A851CGQ2), Cers3 (CALVIR_R04658, A0A851CUN7), Cers5 (CALVIR_R10444, A0A851CXI8)
  sphinganine + octadecanoyl-CoA = N-(octadecanoyl)-sphinganine + CoA + H(+) [RHEA:36547]
Other members. Genes: Sptssb_1 (CALVIR_R04794, A0A851C171), Sptssb_0 (CALVIR_R03425, A0A851C176)
